A KEGG organism pathway
Organism: Komagataeibacter medellinensis (Prokaryotes > Bacteria > Alphaproteobacteria > Komagataeibacter)
The steps and any description are KEGG's general ones. This genome's genes are matched to them by orthology.

Reactions:
- UDP-N-acetyl-alpha-D-glucosamine => UDP-N-acetyl-3-(1-carboxyvinyl)-D-glucosamine. Phosphoenolpyruvate + UDP-N-acetyl-alpha-D-glucosamine <=> UDP-N-acetyl-3-(1-carboxyvinyl)-D-glucosamine + Orthophosphate (R00660, EC 2.5.1.7). Catalysed by UDP-N-acetylglucosamine 1-carboxyvinyltransferase: GLX_12920.
- UDP-N-acetyl-3-(1-carboxyvinyl)-D-glucosamine => UDP-N-acetylmuramate. UDP-N-acetylmuramate + NAD+ <=> UDP-N-acetyl-3-(1-carboxyvinyl)-D-glucosamine + NADH + H+ (R03191, EC 1.3.1.98). Catalysed by UDP-N-acetylmuramate dehydrogenase: GLX_08250.
- UDP-N-acetylmuramate => UDP-N-acetylmuramoyl-L-alanine. ATP + UDP-N-acetylmuramate + L-Alanine <=> ADP + Orthophosphate + UDP-N-acetylmuramoyl-L-alanine (R03193, EC 6.3.2.8). Catalysed by UDP-N-acetylmuramate--alanine ligase: GLX_08240.
- UDP-N-acetylmuramoyl-L-alanine => UDP-N-acetylmuramoyl-L-alanyl-D-glutamate. ATP + UDP-N-acetylmuramoyl-L-alanine + D-Glutamate <=> ADP + Orthophosphate + UDP-N-acetylmuramoyl-L-alanyl-D-glutamate (R02783, EC 6.3.2.9). Catalysed by UDP-N-acetylmuramoylalanine--D-glutamate ligase: GLX_08210.
- UDP-N-acetylmuramoyl-L-alanyl-gamma-D-glutamyl-L-lysine + D-Alanyl-D-alanine => UDPMurNAc(oyl-L-Ala-D-gamma-Glu-L-Lys-D-Ala-D-Ala). ATP + UDP-N-acetylmuramoyl-L-alanyl-gamma-D-glutamyl-L-lysine + D-Alanyl-D-alanine <=> ADP + Orthophosphate + UDPMurNAc(oyl-L-Ala-D-gamma-Glu-L-Lys-D-Ala-D-Ala) (R04573, EC 6.3.2.10). Catalysed by UDP-N-acetylmuramoyl-tripeptide--D-alanyl-D-alanine ligase: GLX_08190.
- UDPMurNAc(oyl-L-Ala-D-gamma-Glu-L-Lys-D-Ala-D-Ala) + di-trans,poly-cis-Undecaprenyl phosphate => MurAc(oyl-L-Ala-D-gamma-Glu-L-Lys-D-Ala-D-Ala)-diphospho-undecaprenol. UDPMurNAc(oyl-L-Ala-D-gamma-Glu-L-Lys-D-Ala-D-Ala) + di-trans,poly-cis-Undecaprenyl phosphate <=> UMP + MurAc(oyl-L-Ala-D-gamma-Glu-L-Lys-D-Ala-D-Ala)-diphospho-undecaprenol (R05629, EC 2.7.8.13). Catalysed by phospho-N-acetylmuramoyl-pentapeptide-transferase: GLX_08200.
- MurAc(oyl-L-Ala-D-gamma-Glu-L-Lys-D-Ala-D-Ala)-diphospho-undecaprenol => Undecaprenyl-diphospho-N-acetylmuramoyl-(N-acetylglucosamine)-L-alanyl-gamma-D-glutamyl-L-lysyl-D-alanyl-D-alanine. MurAc(oyl-L-Ala-D-gamma-Glu-L-Lys-D-Ala-D-Ala)-diphospho-undecaprenol + UDP-N-acetyl-alpha-D-glucosamine <=> Undecaprenyl-diphospho-N-acetylmuramoyl-(N-acetylglucosamine)-L-alanyl-gamma-D-glutamyl-L-lysyl-D-alanyl-D-alanine + UDP (R05662, EC 2.4.1.227). Catalysed by UDP-N-acetylglucosamine--N-acetylmuramyl-(pentapeptide) pyrophosphoryl-undecaprenol N-acetylglucosamine transferase: GLX_08230.
- UDP-N-acetylmuramoyl-L-alanyl-D-glutamate => UDP-N-acetylmuramoyl-L-alanyl-gamma-D-glutamyl-meso-2,6-diaminopimelate. ATP + UDP-N-acetylmuramoyl-L-alanyl-D-glutamate + meso-2,6-Diaminoheptanedioate <=> ADP + Orthophosphate + UDP-N-acetylmuramoyl-L-alanyl-gamma-D-glutamyl-meso-2,6-diaminopimelate (R02788, EC 6.3.2.13). Catalysed by UDP-N-acetylmuramoyl-L-alanyl-D-glutamate--2,6-diaminopimelate ligase: GLX_08180.
- UDP-N-acetylmuramoyl-L-alanyl-gamma-D-glutamyl-meso-2,6-diaminopimelate + D-Alanyl-D-alanine => UDP-N-acetylmuramoyl-L-alanyl-D-glutamyl-6-carboxy-L-lysyl-D-alanyl-D-alanine. ATP + UDP-N-acetylmuramoyl-L-alanyl-gamma-D-glutamyl-meso-2,6-diaminopimelate + D-Alanyl-D-alanine <=> ADP + Orthophosphate + UDP-N-acetylmuramoyl-L-alanyl-D-glutamyl-6-carboxy-L-lysyl-D-alanyl-D-alanine (R04617, EC 6.3.2.10). Catalysed by UDP-N-acetylmuramoyl-tripeptide--D-alanyl-D-alanine ligase: GLX_08190.
- UDP-N-acetylmuramoyl-L-alanyl-D-glutamyl-6-carboxy-L-lysyl-D-alanyl-D-alanine + di-trans,poly-cis-Undecaprenyl phosphate => Undecaprenyl-diphospho-N-acetylmuramoyl-L-alanyl-D-glutamyl-meso-2,6-diaminopimeloyl-D-alanyl-D-alanine. UDP-N-acetylmuramoyl-L-alanyl-D-glutamyl-6-carboxy-L-lysyl-D-alanyl-D-alanine + di-trans,poly-cis-Undecaprenyl phosphate <=> UMP + Undecaprenyl-diphospho-N-acetylmuramoyl-L-alanyl-D-glutamyl-meso-2,6-diaminopimeloyl-D-alanyl-D-alanine (R05630, EC 2.7.8.13). Catalysed by phospho-N-acetylmuramoyl-pentapeptide-transferase: GLX_08200.
- Undecaprenyl-diphospho-N-acetylmuramoyl-L-alanyl-D-glutamyl-meso-2,6-diaminopimeloyl-D-alanyl-D-alanine => Undecaprenyl-diphospho-N-acetylmuramoyl-(N-acetylglucosamine)-L-alanyl-D-glutamyl-meso-2,6-diaminopimeloyl-D-alanyl-D-alanine. Undecaprenyl-diphospho-N-acetylmuramoyl-L-alanyl-D-glutamyl-meso-2,6-diaminopimeloyl-D-alanyl-D-alanine + UDP-N-acetyl-alpha-D-glucosamine <=> Undecaprenyl-diphospho-N-acetylmuramoyl-(N-acetylglucosamine)-L-alanyl-D-glutamyl-meso-2,6-diaminopimeloyl-D-alanyl-D-alanine + UDP (R05032, EC 2.4.1.227). Catalysed by UDP-N-acetylglucosamine--N-acetylmuramyl-(pentapeptide) pyrophosphoryl-undecaprenol N-acetylglucosamine transferase: GLX_08230.
- UDP-N-acetyl-3-(1-carboxyvinyl)-D-glucosamine => UDP-N-acetylmuramate. UDP-N-acetylmuramate + NADP+ <=> UDP-N-acetyl-3-(1-carboxyvinyl)-D-glucosamine + NADPH + H+ (R03192, EC 1.3.1.98). Catalysed by UDP-N-acetylmuramate dehydrogenase: GLX_08250.
- D-Alanine <=> D-Alanyl-D-alanine. ATP + 2 D-Alanine <=> ADP + Orthophosphate + D-Alanyl-D-alanine (R01150, EC 6.3.2.4). Catalysed by D-alanine-D-alanine ligase: GLX_08260.
- trans,trans-Farnesyl diphosphate => di-trans,poly-cis-Undecaprenyl diphosphate. trans,trans-Farnesyl diphosphate + 8 Isopentenyl diphosphate <=> di-trans,poly-cis-Undecaprenyl diphosphate + 8 Diphosphate (R06447, EC 2.5.1.31). Catalysed by undecaprenyl diphosphate synthase: GLX_25790.
- di-trans,poly-cis-Undecaprenyl diphosphate => di-trans,poly-cis-Undecaprenyl phosphate. di-trans,poly-cis-Undecaprenyl diphosphate + H2O <=> di-trans,poly-cis-Undecaprenyl phosphate + Orthophosphate (R05627, EC 3.6.1.27). Catalysed by undecaprenyl-diphosphatase: GLX_07130.

Other genes on the map:
- GLX_19530: penicillin-binding protein 1A [K05366; EC 2.4.99.28, 3.4.16.4]
- GLX_08220: cell division protein [K03588; EC 2.4.99.28]
- GLX_24340: rod shape-determining protein [K05837; EC 2.4.99.28]
- GLX_24330: cell division transpeptidase protein [K05515; EC 3.4.16.4]
- ftsI (GLX_08170): cell division transpeptidase protein FtsI [K03587; EC 3.4.16.4]
- GLX_07080: D-alanyl-D-alanine carboxypeptidase [K07258; EC 3.4.16.4]
- GLX_11190: D-alanyl-D-alanine serine-type carboxypeptidase [K07258; EC 3.4.16.4]

Name of this pathway: Peptidoglycan biosynthesis - Komagataeibacter medellinensis
KEGG pathway gxy00550
Class: Metabolism > Glycan biosynthesis and metabolism
